# Protein modification > acetylation > NatA N-terminal acetylase complex

Organism: Solanum tuberosum
Source: MapMan bin assignment (Mercator4 v7, UniTato)

18 > 2 > 1 > 1 (1):
Soltu.DM.01G026720

Protein modification > acetylation > NatA N-terminal acetylase complex > auxiliary component *(NAA15) (2):
- Soltu.DM.06G023400
- Soltu.DM.03G034990

Protein modification > acetylation > NatA N-terminal acetylase complex > regulatory component *(HYPK) (1):
- Soltu.DM.12G001710

Identifier: 18.2.1
Parent bin: Protein modification > acetylation
Child terms with annotated genes: 18 > 2 > 1 > 1 (1); Protein modification > acetylation > NatA N-terminal acetylase complex > auxiliary component *(NAA15) (2); Protein modification > acetylation > NatA N-terminal acetylase complex > regulatory component *(HYPK) (1)
